L-threonine degradation via oxydo-reductase pathway in Amycolatopsis suaedae

Class: Amino-acid degradation. Proteins placed by automatic annotation (unreviewed entries).

Sub-pathway: glycine from L-threonine
Step 1 of 2: L-threonine 3-dehydrogenase (EC 1.1.1.103). Genes: tdh (EWH70_19285, A0A4Q7J4C6)
  L-threonine + NAD(+) = (2S)-2-amino-3-oxobutanoate + NADH + H(+) [RHEA:13161]
Step 2 of 2: glycine C-acetyltransferase (EC 2.3.1.29). Genes: kbl (EWH70_19290, A0A4Q7J6L7)
  glycine + acetyl-CoA = (2S)-2-amino-3-oxobutanoate + CoA [RHEA:20736]
